Protein homeostasis > autophagy > nucleation complexes > regulatory kinase component VPS15
Schrenkiella parvula, MapMan bin assignment (PLAZA 5.0)

Identifier: 19.3.2.4
Parent bin: Protein homeostasis > autophagy > nucleation complexes

Genes assigned to this bin (1):
- Sp7g27250
